RNA processing > pre-mRNA splicing > spliceosome assembly and disassembly > Intron-Lariat Spliceosome (ILS) complex
Populus trichocarpa, MapMan bin assignment (PLAZA 5.0)

Identifier: 16.2.7.3
Parent bin: RNA processing > pre-mRNA splicing > spliceosome assembly and disassembly
Child terms with annotated genes: RNA processing > pre-mRNA splicing > spliceosome assembly and disassembly > Intron-Lariat Spliceosome (ILS) complex > component ILP1 (3); RNA processing > pre-mRNA splicing > spliceosome assembly and disassembly > Intron-Lariat Spliceosome (ILS) complex > component STIPL (2); RNA processing > pre-mRNA splicing > spliceosome assembly and disassembly > Intron-Lariat Spliceosome (ILS) complex > helicase component Prp43 (1)

RNA processing > pre-mRNA splicing > spliceosome assembly and disassembly > Intron-Lariat Spliceosome (ILS) complex > component ILP1 (3):
LOC18101260, Potri.006G020400, LOC7479601

RNA processing > pre-mRNA splicing > spliceosome assembly and disassembly > Intron-Lariat Spliceosome (ILS) complex > component STIPL (2):
- LOC7459203 (septin and tuftelin-interacting protein 1 homolog 1)
- LOC7493893 (septin and tuftelin-interacting protein 1 homolog 1)

RNA processing > pre-mRNA splicing > spliceosome assembly and disassembly > Intron-Lariat Spliceosome (ILS) complex > helicase component Prp43 (1):
LOC7455416
